Pathway: Biosynthesis of type II polyketide backbone - Pseudofrankia inefficax
KEGG pathway fri01056
Organism: Pseudofrankia inefficax (Prokaryotes > Bacteria > Actinomycetota > Pseudofrankia)
The steps and any description are KEGG's general ones. This genome's genes are matched to them by orthology.
Class: Metabolism > Metabolism of terpenoids and polyketides

Reactions
* Malonyl-CoA => 3,5,7,9,11,13,15-Heptaoxo-hexadecanoyl-[acp]. 8 Malonyl-CoA + Acyl-carrier protein <=> 3,5,7,9,11,13,15-Heptaoxo-hexadecanoyl-[acp] + 8 CO2 + 8 CoA (R09258, EC 2.3.1.-). Catalysed by minimal PKS ketosynthase (KS/KS alpha): FraEuI1c_1317; minimal PKS chain-length factor (CLF/KS beta): FraEuI1c_1318; minimal PKS acyl carrier protein: FraEuI1c_1319.
* 3,5,7,9,11,13,15-Heptaoxo-hexadecanoyl-[acp] <=> 7,9,12-Octaketide intermediate 1 (R09259). Catalysed by minimal PKS ketosynthase (KS/KS alpha): FraEuI1c_1317; minimal PKS chain-length factor (CLF/KS beta): FraEuI1c_1318; minimal PKS acyl carrier protein: FraEuI1c_1319.
* 7,9,12-Octaketide intermediate 1 => 7,9,12-Octaketide intermediate 2. 7,9,12-Octaketide intermediate 1 + NADPH + H+ <=> 7,9,12-Octaketide intermediate 2 + NADP+ (R09262, EC 1.1.1.-). Catalysed by ketoreductase: FraEuI1c_1326.
* 7,9,12-Octaketide intermediate 2 => 7,9,12-Octaketide intermediate 3. 7,9,12-Octaketide intermediate 2 <=> 7,9,12-Octaketide intermediate 3 + 2 H2O (R09265, EC 4.2.1.-). Catalysed by aromatase: FraEuI1c_1320.
* Malonamoyl-[acyl-carrier protein] + Malonyl-CoA => 18-Carbamoyl-3,5,7,9,11,13,15,17-octaoxooctadecanoyl-[acp]. Malonamoyl-[acyl-carrier protein] + 8 Malonyl-CoA <=> 18-Carbamoyl-3,5,7,9,11,13,15,17-octaoxooctadecanoyl-[acp] + 8 CO2 + 8 CoA (R11516, EC 2.3.1.260). Catalysed by minimal PKS ketosynthase (KS/KS alpha): FraEuI1c_1317; minimal PKS chain-length factor (CLF/KS beta): FraEuI1c_1318; minimal PKS acyl carrier protein: FraEuI1c_1319.
* 18-Carbamoyl-3,5,7,9,11,13,15,17-octaoxooctadecanoyl-[acp] => C-9 Reduced nonaketamide. 18-Carbamoyl-3,5,7,9,11,13,15,17-octaoxooctadecanoyl-[acp] + NADPH + H+ <=> C-9 Reduced nonaketamide + NADP+ (R06642, EC 1.1.1.-). Catalysed by ketoreductase: FraEuI1c_1326.
* Malonyl-CoA => 3,5,7,9,11,13,15,17,19-Nonaoxo-eicosanoyl-[acp]. 10 Malonyl-CoA + Acyl-carrier protein <=> 3,5,7,9,11,13,15,17,19-Nonaoxo-eicosanoyl-[acp] + 10 CO2 + 10 CoA (R06643, EC 2.3.1.235, 2.3.1.-). Catalysed by minimal PKS ketosynthase (KS/KS alpha): FraEuI1c_1317; minimal PKS chain-length factor (CLF/KS beta): FraEuI1c_1318; minimal PKS acyl carrier protein: FraEuI1c_1319.
* 7,9,12-Decaketide intermediate 1 => 7,9,12-Decaketide intermediate 2. 7,9,12-Decaketide intermediate 1 + NADPH + H+ <=> 7,9,12-Decaketide intermediate 2 + NADP+ (R09263, EC 1.1.1.-). Catalysed by ketoreductase: FraEuI1c_1326.
* Acetyl-CoA + Malonyl-CoA => 3,5,7,9,11,13,15-Heptaoxo-hexadecanoyl-[acp]. Acetyl-CoA + 7 Malonyl-CoA + Acyl-carrier protein <=> 3,5,7,9,11,13,15-Heptaoxo-hexadecanoyl-[acp] + 7 CO2 + 7 CoA (R06635, EC 2.3.1.-). Catalysed by minimal PKS ketosynthase (KS/KS alpha): FraEuI1c_1317; minimal PKS chain-length factor (CLF/KS beta): FraEuI1c_1318; minimal PKS acyl carrier protein: FraEuI1c_1319.
* Butanoyl-CoA + Malonyl-CoA => 3,5,7,9,11,13,15-Heptaoxo-octadecanoyl-[acp]. Butanoyl-CoA + 7 Malonyl-CoA + Acyl-carrier protein <=> 3,5,7,9,11,13,15-Heptaoxo-octadecanoyl-[acp] + 7 CO2 + 7 CoA (R06637, EC 2.3.1.-). Catalysed by minimal PKS ketosynthase (KS/KS alpha): FraEuI1c_1317; minimal PKS chain-length factor (CLF/KS beta): FraEuI1c_1318; minimal PKS acyl carrier protein: FraEuI1c_1319.
* Malonyl-CoA + Propanoyl-CoA => 3,5,7,9,11,13,15,17,19-Nonaoxo-henicosanoyl-[acp]. Propanoyl-CoA + 9 Malonyl-CoA + Acyl-carrier protein <=> 3,5,7,9,11,13,15,17,19-Nonaoxo-henicosanoyl-[acp] + 9 CO2 + 9 CoA (R06644, EC 2.3.1.-). Catalysed by minimal PKS ketosynthase (KS/KS alpha): FraEuI1c_1317; minimal PKS chain-length factor (CLF/KS beta): FraEuI1c_1318; minimal PKS acyl carrier protein: FraEuI1c_1319.
* Links 7,9,12-Decaketide intermediate 4 and 7,9,12-Decaketide intermediate 5. 7,9,12-Decaketide intermediate 4 + NADPH + H+ <=> 7,9,12-Decaketide intermediate 5 + NADP+ (R09264, EC 1.1.1.-). Catalysed by ketoreductase: FraEuI1c_1326.
* Butanoyl-CoA + Malonyl-CoA => 3,5,7,9,11,13,15,17,19-Nonaoxo-docosanoyl-[acp]. Butanoyl-CoA + 9 Malonyl-CoA + Acyl-carrier protein <=> 3,5,7,9,11,13,15,17,19-Nonaoxo-docosanoyl-[acp] + 9 CO2 + 9 CoA (R06645, EC 2.3.1.-). Catalysed by minimal PKS ketosynthase (KS/KS alpha): FraEuI1c_1317; minimal PKS chain-length factor (CLF/KS beta): FraEuI1c_1318; minimal PKS acyl carrier protein: FraEuI1c_1319.

Modules complete in this genome
* Type II polyketide backbone biosynthesis, acyl-CoA + malonyl-CoA => polyketide (M00778)
